chitin degradation II (Vibrio)

Organism: Arabidopsis thaliana
Source: AraCyc 15.0
This pathway was predicted computationally in this organism.

Reaction steps:
1. chitin + H2O => 2 chitodextrin (EC 3.2.1.14; 3.2.1.14-RXN)
   enzyme: chitinase, encoded by AT5G24090.1, AT4G19770.1, AT2G43590.1, AT3G12500.1, ChiC (AT4G19810.1), AT4G19740.1, AT3G47540.2, AT2G43570.1, AT2G43610.1, AT2G43620.1, AT2G43580.1, AT3G54420.1, AT4G01700.1; evidence: computational
   enzyme: endochitinase, encoded by AT1G02360.3, AT1G56680.2, AT2G43600.2; evidence: computational
   enzyme: chitinase, encoded by AT3G12500.1; evidence: computational, experimental
2. a chitodextrin [out] => a chitodextrin [in] (TRANS-RXN-323)
   no enzyme is linked to this step in the database
3. a chitodextrin + n H2O => n N,N'-diacetylchitobiose + N,N',N''-triacetylchitotriose (EC 3.2.1; RXN-12623)
   no enzyme is linked to this step in the database
4. N,N',N''-triacetylchitotriose + H2O => N,N'-diacetylchitobiose + N-acetyl-D-glucosamine (EC 3.2.1.52; RXN-12626)
   no enzyme is linked to this step in the database
5. N,N'-diacetylchitobiose + H2O => 2 N-acetyl-D-glucosamine (EC 3.2.1.52; RXN-12625)
   no enzyme is linked to this step in the database
   follows step 3

Genes (16): CHIA, AT4G19770, AT1G02360, AT2G43590, HCHIB, ChiC, AT4G19740, AT3G47540, CHI, AT2G43610, AT2G43620, AT2G43580, AT1G56680, EP3, AT2G43600, AT4G01700

Identifier: PWY-6902
Pathway class: Chitin Degradation
Evidence: computational

Summary:
Supporting evidence for this pathway in Arabidopsis thaliana col: This pathway is on the list of Accept-If-Predicted Pathways, which includes pathways that are present widely throughout the plant kingdom. 

Summary from MetaCyc:

General Background

Chitin is the second most abundant biologically produced polymer (cellulose is the most abundant). Chitin is found in the cell walls of fungi, yeast and green algae, as well as the exoskeletons of crustaceans (including planktonic types) and insects. In the marine environment chitin is an abundant polysaccharide that is a source of carbon and nitrogen for marine organisms. Its degradation by several genera of marine chitinolytic bacteria is part of the cycling of nutrients in ocean water. In addition to ocean water, chitinase genes have been identified in bacteria from freshwater and saline lakes, estuaries, and soil. Within bacteria, the ability to degrade chitin appears to be limited to the Proteobacteria, Bacteroidetes, Actinobacteria and Firmicutes (in [PMID 17933912] and reviewed in [PMID 21607543]). Some bacterial species have been shown to contain multiple chitinase genes to efficiently utilize different forms of chitin and some of its by-products [PMID 16535505].

Chitin degradation is also important in the terrestrial environment where it is degraded by chitinolytic enzymes in plants, fungi, insects and mammals, as well as other bacteria. The pathway shown here is the beginning of the chitin catabolic pathway as studied in the family Vibrionaceae (the later part of the pathway is described in chitin derivatives degradation. However, since the enzymes EC 3.2.1.14 and EC 3.2.1.52 are also found in many other organisms, this segment of the pathway is potentially present in a wide taxonomic range.

About This Pathway

The chitin catabolic pathway has been studied in species of the genus Vibrio [PMID 1761533, 11850417, 17933912, 19553519]. The proposed pathway shown here for Vibrio cholerae and Vibrio furnissii involves a core set of genes that appear to be conserved in members of the family Vibrionaceae. The predicted gene functions are based on a combination of biochemical evidence in Vibrio species, microarray expression data, experimental evidence, and bioinformatic predictions [PMID 17933912]. Overall, chitin utilization is a highly complex process that has been divided into several stages (sensing, attachment, extracellular degradation, uptake and catabolism) and involves many genes [PMID 14699052, 14983042].

The overall pathway spans the extracellular space, periplasm, and cytosol. This pathway shows reactions that can occur in the extracellular space and periplasm, as proposed and summarized in [PMID 17933912]. The cytosolic reactions are shown in pathway chitin derivatives degradation as indicated by the pathway link.

Several extracellular chitinases break down the chitin polymer into chitodextrins greater than two residues in length (N-acetyl-D-glucosamine oligosaccharides, GlcNAcn) [PMID 9791107, 14983042, 16535505]. These oligosaccharides are transported into the periplasm via a specific outer membrane known as chitoporin [PMID 10913115]. Any GlcNAc monomers (N-acetyl-D-glucosamine) or GlcNAc dimers (N,N'-diacetylchitobiose) are believed to enter via nonspecific outer membrane porins (not shown) [PMID 17933912].

In the periplasm, chitodextrinases [PMID 8969204] and β-N-acetylglucosaminidases [PMID 8969205] degrade the GlcNAc oligosaccharides to monomers and dimers. The dimer (N,N'-diacetylchitobiose) is transported across the inner membrane into the cytosol by an ABC-type transporter (as shown in pathway chitin derivatives degradation) [PMID 14699052, 8969203, 17933912]. The monomer (N-acetyl-D-glucosamine) can be transported across the inner membrane into the cytosol with concomitant phosphorylation to N-acetyl-D-glucosamine 6-phosphate by a PTSGlcNAc transporter (as shown in pathway chitin derivatives degradation) [PMID 8969209, 14699052, 17933912]. The Vibrio furnissii GlcNAc/Glc PTS permease has been partially characterized [PMID 8969209].

Although not shown in this pathway, it has been suggested that because some forms of natural chitin can contain deacetylated residues (see chitin deacetylase and [PMID 16878976]) partially deacetylated chitooligosaccharides might also be found in the periplasm ([PMID 17933912]). For example, the disaccharide GlcNAc-GlcN (N-acetyl-β-D-glucosaminyl-(1→4)-D-glucosamine) was proposed to be catabolized in the periplasm by a deacetylase (VC1280) [PMID 17933912]. However, the VC1280 enzyme (see chitin oligosaccharide deacetylase) was shown by [PMID 17884842] to be secreted into the extracellular medium. It was specific for the penultimate GlcNAc moiety at the nonreducing end of chitooligosaccharides, but its action on substrate GlcNAc-GlcN was not experimentally tested. If the proposed product (GlcN)2 (chitobiose) is present in the periplasm, it could undergo PTS transport into the cytosol with concomitant phosphorylation [PMID 14983042, 17933912] as shown in pathway chitin derivatives degradation.

Some other Vibrio species such as Vibrio parahaemolyticus and Vibrio alginolyticus, contain a gene that encodes an extracellular chitin disaccharide deacetylase, EC 3.5.1.105 (see chitin oligosaccharide deacetylase and MONOMER-15495 for these organisms, respectively). These enzymes hydrolyze the acetamide bond at the reducing end residue of N,N'-diacetylchitobiose (the major hydrolysis product of extracellular chitinase) to produce extracellular GlcNAc-GlcN (N-acetyl-β-D-glucosaminyl-(1→4)-D-glucosamine). This latter compound has been shown in Vibrio parahaemolyticus to be a specific inducer of chitinolytic enzyme synthesis and also a chemotactic attractant in these organisms [PMID 19553519, 21575022].

Carnivorous Plants

A few plants have specialized their physiology to consume and digest insects as a source of nutrients [PMID 20009546]. Several species of carnivorous plants are known, including Nepenthes, popularly known as the pitcher plant. These plants produce pitchers, specialized morphological adaptations geared to trap, retain and digest insects [PMID 21135573]. The pitchers contain a highly acidic fluid rich in digestive enzymes.

Studies have shown that when a prey is trapped the pH in the pitcher fluid drops due to the activity of proton pumps [PMID 11525511]. Several enzymes have been reported in the pitcher fluid, including β-D-xylosidase, β-1,3-glucanase and chitinases. The chitinases are essential for the degradation of the hard chitin exteriors of the insect prey [PMID 18183948].
